Sulfur metabolism in Bacillus dakarensis Marseille P3515
Subsystem of EMBL GEMs Bacillus dakarensis Marseille P3515, a genome-scale metabolic model of Bacillus dakarensis Marseille P3515. It holds 3 reactions and 2 genes.
The model file names no subsystems; reactions are grouped by the subsystem or pathway that their identifiers have in BiGG, VMH, KEGG or MetaCyc, so a group may be only a fragment of its pathway.

- Adenosine 5'-phosphosulfate + Reduced thioredoxin → AMP + 2 H+ + Sulfite + Oxidized thioredoxin in the cytosol. Adenosine 5'-phosphosulfate reductase; (EC 1.8.4.10), encoded by WP_077211256.1.
- 2 Reduced glutathione + Thiosulfate ⇌ Oxidized glutathione + Hydrogen sulfide + Sulfite in the cytosol. Thiosulfate Reductase (EC 2.8.1.3), no gene assigned.
- 8 H+ + Sulfite + 6 Periplasmic cytochromes c type - reduced → 3 H2O + Hydrogen sulfide + 6 Periplasmic cytochromes c type oxidized in the periplasm. Sulfite reductase (cytochrome) periplasmic, encoded by WP_077211329.1.